Organism: Thiothrix nivea DSM 5205. Proteins placed by automatic annotation (unreviewed entries).

Member: phosphogluconate dehydratase (EC 4.2.1.12). Genes: edd (Thini_3825, A0A656HLD2)
  6-phospho-D-gluconate = 2-dehydro-3-deoxy-6-phospho-D-gluconate + H2O [RHEA:17277]

Pathway: Entner-Doudoroff pathway (carbohydrate metabolism) in Thiothrix nivea DSM 5205.
